A KEGG organism pathway
Organism: Solitalea canadensis (Prokaryotes > Bacteria > Bacteroidota > Solitalea)
Genes are placed on KEGG's reference pathway by orthology. The organism may not use every step.

Reactions
  Succinate + Quinone => Fumarate + Hydroquinone. Quinone + Succinate <=> Hydroquinone + Fumarate (R02164, EC 1.3.5.1). Catalysed by succinate dehydrogenase flavoprotein subunit: Solca_3763; succinate dehydrogenase iron-sulfur subunit: Solca_3762; succinate dehydrogenase cytochrome b subunit: Solca_3764.
  Ubiquinone + NADH + H+ => Ubiquinol + NAD+. Ubiquinone + NADH + H+ + 4 H+ <=> Ubiquinol + NAD+ + 4 H+ (R11945, EC 7.1.1.2). Catalysed by NADH-quinone oxidoreductase subunit A: Solca_3098, Solca_3740; NADH-quinone oxidoreductase subunit B: Solca_1349, Solca_3099, Solca_3739; NADH-quinone oxidoreductase subunit C: Solca_1738, Solca_3738; NADH-quinone oxidoreductase subunit D: Solca_1737, Solca_3737; NADH-quinone oxidoreductase subunit E: Solca_3103, Solca_3736; NADH-quinone oxidoreductase subunit F: Solca_3104, Solca_3735; NADH-quinone oxidoreductase subunit G: Solca_3105, Solca_3734; NADH-quinone oxidoreductase subunit H: Solca_0621, Solca_3106, Solca_3733; NADH-quinone oxidoreductase subunit I: Solca_0622, Solca_3107, Solca_3732; NADH-quinone oxidoreductase subunit J: Solca_0623, Solca_3108, Solca_3731; NADH-quinone oxidoreductase subunit K: Solca_0624, Solca_3109, Solca_3730; NADH-quinone oxidoreductase subunit L: Solca_0625, Solca_3110, Solca_3729; NADH-quinone oxidoreductase subunit M: Solca_0626, Solca_3111, Solca_3728; NADH-quinone oxidoreductase subunit N: Solca_0627, Solca_3112, Solca_3727; NADH-quinone oxidoreductase subunit C/D: Solca_3102.

Other genes on the map
  Solca_2298: NADH dehydrogenase, FAD-containing subunit [K03885; EC 1.6.5.9]
  Solca_3360: protoheme IX farnesyltransferase [K02257; EC 2.5.1.141]
  Solca_3358: heme/copper-type cytochrome/quinol oxidase, subunit 3 [K02276; EC 7.1.1.9]
  Solca_3359: heme/copper-type cytochrome/quinol oxidase, subunit 3 [K02276; EC 7.1.1.9]
  Solca_3362: heme/copper-type cytochrome/quinol oxidase, subunit 1 [K02274; EC 7.1.1.9]
  Solca_3363: heme/copper-type cytochrome/quinol oxidase, subunit 2 [K02275; EC 7.1.1.9]
  Solca_3361: uncharacterized protein required for cytochrome oxidase assembly [K02259; EC 1.17.99.9]
  Solca_1391: cytochrome c oxidase, cbb3-type, subunit I/cytochrome c oxidase, cbb3-type, subunit II [K15862; EC 7.1.1.9]
  Solca_1393: cytochrome c, mono- and diheme variants family [K00406]
  Solca_1711: cytochrome bd-type quinol oxidase, subunit 1 [K00425; EC 7.1.1.7]
  Solca_1710: cytochrome bd-type quinol oxidase, subunit 2 [K00426; EC 7.1.1.7]
  Solca_3293: proton translocating ATP synthase, F1 alpha subunit [K02111; EC 7.1.2.2, 7.2.2.1]
  Solca_2789: ATP synthase, F1 beta subunit [K02112; EC 7.1.2.2, 7.2.2.1]
  Solca_3292: ATP synthase, F1 gamma subunit [K02115]
  Solca_3294: ATP synthase, F1 delta subunit [K02113]
  Solca_2790: ATP synthase, F1 epsilon subunit [K02114]
  Solca_3297: F0F1-type ATP synthase, alpha subunit [K02108]
  Solca_3295: ATP synthase, F0 subunit b [K02109]
  Solca_3296: ATP synthase, F0 subunit c [K02110]
  Solca_3725: inorganic pyrophosphatase [K01507; EC 3.6.1.1]
  Solca_1450: polyphosphate kinase 1 [K00937; EC 2.7.4.1]
  Solca_1757: polyphosphate kinase 1 [K00937; EC 2.7.4.1]
  Solca_2642: polyphosphate kinase 2, PA0141 family [K22468; EC 2.7.4.34]

This pathway is Oxidative phosphorylation - Solitalea canadensis.
KEGG pathway scn00190
Class: Metabolism > Energy metabolism

Modules complete in this genome
  NADH:quinone oxidoreductase, prokaryotes (M00144)
  Cytochrome c oxidase, prokaryotes (M00155)
  F-type ATPase, prokaryotes and chloroplasts (M00157)
